Clusters of the STRING functional association network
Organism: Puccinia coronata
Each line gives the genes, then the name.

PCANC_28659 (ATP-dependent DNA helicase); PCANC_28251 (Uncharacterized protein); PCANC_26800 (Uncharacterized protein); PCANC_05019 (Helitron_like_N domain-containing protein); PCANC_26754 (ATP-dependent DNA helicase); PCANC_25622 (Uncharacterized protein); PCANC_24157 (Uncharacterized protein); PCANC_26008 (ATP-dependent DNA helicase); PCANC_25133 (Uncharacterized protein); PCANC_25132 (ATP-dependent DNA helicase); PCANC_24347 (Helitron_like_N domain-containing protein); PCANC_19813 (ATP-dependent DNA helicase); PCANC_11501 (ATP-dependent DNA helicase); PCANC_17585 (Helitron_like_N domain-containing protein); PCANC_17595 (Helitron_like_N domain-containing protein); PCANC_14104 (ATP-dependent DNA helicase); PCANC_04447 (ATP-dependent DNA helicase); PCANC_04623 (Uncharacterized protein); PCANC_00310 (Helitron_like_N domain-containing protein) -> Telomere Extension By Telomerase
PCANC_28659 (ATP-dependent DNA helicase); PCANC_26800 (Uncharacterized protein); PCANC_25132 (ATP-dependent DNA helicase); PCANC_11501 (ATP-dependent DNA helicase); PCANC_17585 (Helitron_like_N domain-containing protein); PCANC_04623 (Uncharacterized protein); PCANC_00310 (Helitron_like_N domain-containing protein) -> PIF1-like helicase, and Helitron helicase-like domain
PCANC_28251 (Uncharacterized protein); PCANC_05019 (Helitron_like_N domain-containing protein); PCANC_26754 (ATP-dependent DNA helicase); PCANC_26008 (ATP-dependent DNA helicase); PCANC_04447 (ATP-dependent DNA helicase) -> DNA helicase Pif1-like, and Helitron helicase-like domain
PCANC_25487 (Ribonuclease); PCANC_28905 (Uncharacterized protein); PCANC_25255 (Uncharacterized protein); PCANC_08117 (Ribonuclease); PCANC_16254 (Uncharacterized protein); PCANC_09089 (Helicase ATP-binding domain-containing protein); PCANC_25525 (Uncharacterized protein); PCANC_28675 (Uncharacterized protein); PCANC_23262 (Uncharacterized protein); PCANC_23111 (Uncharacterized protein); PCANC_07999 (RNase H domain-containing protein); PCANC_04440 (Uncharacterized protein); PCANC_19425 (Uncharacterized protein); PCANC_19426 (Uncharacterized protein); PCANC_06728 (Ydr279_N domain-containing protein) -> RNA-DNA hybrid ribonuclease activity, and Ribonuclease H2, subunit C
PCANC_25487 (Ribonuclease); PCANC_28905 (Uncharacterized protein); PCANC_25255 (Uncharacterized protein); PCANC_08117 (Ribonuclease); PCANC_23262 (Uncharacterized protein); PCANC_23111 (Uncharacterized protein); PCANC_04440 (Uncharacterized protein); PCANC_19425 (Uncharacterized protein); PCANC_19426 (Uncharacterized protein); PCANC_06728 (Ydr279_N domain-containing protein) -> Ribonuclease H2 complex, and RNA-DNA hybrid ribonuclease activity
PCANC_25487 (Ribonuclease); PCANC_25255 (Uncharacterized protein); PCANC_08117 (Ribonuclease); PCANC_23262 (Uncharacterized protein); PCANC_06728 (Ydr279_N domain-containing protein) -> Ribonuclease H2 complex
PCANC_27027 (Ubiquitin-like domain-containing protein); PCANC_21268 (RING-type domain-containing protein); PCANC_01024 (UBIQUITIN_CONJUGAT_2 domain-containing protein); PCANC_26474 (ULP_PROTEASE domain-containing protein); PCANC_23812 (ULP_PROTEASE domain-containing protein); PCANC_18777 (SP-RING-type domain-containing protein); PCANC_22201 (UBIQUITIN_CONJUGAT_2 domain-containing protein); PCANC_16319 (CxC1 domain-containing protein); PCANC_13916 (Uncharacterized protein); PCANC_13766 (Uncharacterized protein); PCANC_06109 (DNA topoisomerase I); PCANC_12673 (FHA domain-containing protein); PCANC_12456 (Uncharacterized protein); PCANC_09815 (Rad60-SLD domain-containing protein); PCANC_09821 (Ubiquitin-like domain-containing protein); PCANC_09816 (Rad60-SLD domain-containing protein); PCANC_09817 (Ubiquitin-like domain-containing protein); PCANC_03313 (Uncharacterized protein); PCANC_13279 (Uncharacterized protein); PCANC_09062 (ThiF domain-containing protein); PCANC_26483 (Reverse transcriptase domain-containing protein); PCANC_23593 (Uncharacterized protein); PCANC_23036 (CxC1 domain-containing protein); PCANC_23668 (ULP_PROTEASE domain-containing protein); PCANC_20873 (CxC1 domain-containing protein); PCANC_15509 (RING-type domain-containing protein); PCANC_15048 (CxC1 domain-containing protein); PCANC_16369 (UBIQUITIN_CONJUGAT_2 domain-containing protein); PCANC_13945 (Uncharacterized protein); PCANC_14882 (Uncharacterized protein); PCANC_14871 (ULP_PROTEASE domain-containing protein); PCANC_20660 (Uncharacterized protein); PCANC_14706 (Uncharacterized protein); PCANC_17914 (ULP_PROTEASE domain-containing protein); PCANC_05840 (DNA topoisomerase 2); PCANC_18688 (Reverse transcriptase domain-containing protein); PCANC_10242 (RING-type domain-containing protein); PCANC_06886 (ThiF domain-containing protein); PCANC_10428 (SP-RING-type domain-containing protein); PCANC_10269 (Uncharacterized protein); PCANC_06139 (Uncharacterized protein); PCANC_09188 (CxC1 domain-containing protein); PCANC_03758 (Ubiquitin-like domain-containing protein); PCANC_06863 (Uncharacterized protein); PCANC_05624 (BHLH domain-containing protein); PCANC_02331 (Ubiquitin-like domain-containing protein); PCANC_02306 (Rad60-SLD domain-containing protein); PCANC_02327 (Rad60-SLD domain-containing protein); PCANC_03514 (Uncharacterized protein); PCANC_03513 (Uncharacterized protein); PCANC_04706 (Uncharacterized protein); PCANC_01194 (CxC1 domain-containing protein); PCANC_01790 (Uncharacterized protein); PCANC_01012 (Uncharacterized protein) -> Protein sumoylation, and deSUMOylase activity
PCANC_27027 (Ubiquitin-like domain-containing protein); PCANC_21268 (RING-type domain-containing protein); PCANC_01024 (UBIQUITIN_CONJUGAT_2 domain-containing protein); PCANC_26474 (ULP_PROTEASE domain-containing protein); PCANC_23812 (ULP_PROTEASE domain-containing protein); PCANC_18777 (SP-RING-type domain-containing protein); PCANC_22201 (UBIQUITIN_CONJUGAT_2 domain-containing protein); PCANC_16319 (CxC1 domain-containing protein); PCANC_13916 (Uncharacterized protein); PCANC_13766 (Uncharacterized protein); PCANC_06109 (DNA topoisomerase I); PCANC_12673 (FHA domain-containing protein); PCANC_12456 (Uncharacterized protein); PCANC_09815 (Rad60-SLD domain-containing protein); PCANC_09821 (Ubiquitin-like domain-containing protein); PCANC_09816 (Rad60-SLD domain-containing protein); PCANC_09817 (Ubiquitin-like domain-containing protein); PCANC_03313 (Uncharacterized protein); PCANC_13279 (Uncharacterized protein); PCANC_09062 (ThiF domain-containing protein); PCANC_26483 (Reverse transcriptase domain-containing protein); PCANC_23036 (CxC1 domain-containing protein); PCANC_23668 (ULP_PROTEASE domain-containing protein); PCANC_20873 (CxC1 domain-containing protein); PCANC_15509 (RING-type domain-containing protein); PCANC_15048 (CxC1 domain-containing protein); PCANC_16369 (UBIQUITIN_CONJUGAT_2 domain-containing protein); PCANC_13945 (Uncharacterized protein); PCANC_14882 (Uncharacterized protein); PCANC_14871 (ULP_PROTEASE domain-containing protein); PCANC_20660 (Uncharacterized protein); PCANC_17914 (ULP_PROTEASE domain-containing protein); PCANC_05840 (DNA topoisomerase 2); PCANC_18688 (Reverse transcriptase domain-containing protein); PCANC_10242 (RING-type domain-containing protein); PCANC_06886 (ThiF domain-containing protein); PCANC_10428 (SP-RING-type domain-containing protein); PCANC_06139 (Uncharacterized protein); PCANC_03758 (Ubiquitin-like domain-containing protein); PCANC_06863 (Uncharacterized protein); PCANC_05624 (BHLH domain-containing protein); PCANC_02331 (Ubiquitin-like domain-containing protein); PCANC_02306 (Rad60-SLD domain-containing protein); PCANC_02327 (Rad60-SLD domain-containing protein); PCANC_03514 (Uncharacterized protein); PCANC_03513 (Uncharacterized protein); PCANC_01194 (CxC1 domain-containing protein); PCANC_01790 (Uncharacterized protein); PCANC_01012 (Uncharacterized protein) -> Protein sumoylation, and deSUMOylase activity
PCANC_27027 (Ubiquitin-like domain-containing protein); PCANC_01024 (UBIQUITIN_CONJUGAT_2 domain-containing protein); PCANC_26474 (ULP_PROTEASE domain-containing protein); PCANC_23812 (ULP_PROTEASE domain-containing protein); PCANC_18777 (SP-RING-type domain-containing protein); PCANC_22201 (UBIQUITIN_CONJUGAT_2 domain-containing protein); PCANC_16319 (CxC1 domain-containing protein); PCANC_13916 (Uncharacterized protein); PCANC_13766 (Uncharacterized protein); PCANC_06109 (DNA topoisomerase I); PCANC_12456 (Uncharacterized protein); PCANC_09815 (Rad60-SLD domain-containing protein); PCANC_09821 (Ubiquitin-like domain-containing protein); PCANC_09816 (Rad60-SLD domain-containing protein); PCANC_09817 (Ubiquitin-like domain-containing protein); PCANC_03313 (Uncharacterized protein); PCANC_13279 (Uncharacterized protein); PCANC_09062 (ThiF domain-containing protein); PCANC_26483 (Reverse transcriptase domain-containing protein); PCANC_23036 (CxC1 domain-containing protein); PCANC_23668 (ULP_PROTEASE domain-containing protein); PCANC_20873 (CxC1 domain-containing protein); PCANC_15509 (RING-type domain-containing protein); PCANC_15048 (CxC1 domain-containing protein); PCANC_16369 (UBIQUITIN_CONJUGAT_2 domain-containing protein); PCANC_13945 (Uncharacterized protein); PCANC_14871 (ULP_PROTEASE domain-containing protein); PCANC_20660 (Uncharacterized protein); PCANC_17914 (ULP_PROTEASE domain-containing protein); PCANC_05840 (DNA topoisomerase 2); PCANC_18688 (Reverse transcriptase domain-containing protein); PCANC_06886 (ThiF domain-containing protein); PCANC_10428 (SP-RING-type domain-containing protein); PCANC_03758 (Ubiquitin-like domain-containing protein); PCANC_06863 (Uncharacterized protein); PCANC_05624 (BHLH domain-containing protein); PCANC_02331 (Ubiquitin-like domain-containing protein); PCANC_02306 (Rad60-SLD domain-containing protein); PCANC_02327 (Rad60-SLD domain-containing protein); PCANC_03514 (Uncharacterized protein); PCANC_03513 (Uncharacterized protein); PCANC_01194 (CxC1 domain-containing protein); PCANC_01790 (Uncharacterized protein); PCANC_01012 (Uncharacterized protein) -> Protein sumoylation, and Ulp1 protease family, C-terminal catalytic domain
PCANC_27027 (Ubiquitin-like domain-containing protein); PCANC_01024 (UBIQUITIN_CONJUGAT_2 domain-containing protein); PCANC_26474 (ULP_PROTEASE domain-containing protein); PCANC_23812 (ULP_PROTEASE domain-containing protein); PCANC_18777 (SP-RING-type domain-containing protein); PCANC_22201 (UBIQUITIN_CONJUGAT_2 domain-containing protein); PCANC_13916 (Uncharacterized protein); PCANC_13766 (Uncharacterized protein); PCANC_06109 (DNA topoisomerase I); PCANC_12456 (Uncharacterized protein); PCANC_09815 (Rad60-SLD domain-containing protein); PCANC_09821 (Ubiquitin-like domain-containing protein); PCANC_09816 (Rad60-SLD domain-containing protein); PCANC_09817 (Ubiquitin-like domain-containing protein); PCANC_03313 (Uncharacterized protein); PCANC_13279 (Uncharacterized protein); PCANC_09062 (ThiF domain-containing protein); PCANC_26483 (Reverse transcriptase domain-containing protein); PCANC_23668 (ULP_PROTEASE domain-containing protein); PCANC_15509 (RING-type domain-containing protein); PCANC_16369 (UBIQUITIN_CONJUGAT_2 domain-containing protein); PCANC_13945 (Uncharacterized protein); PCANC_14871 (ULP_PROTEASE domain-containing protein); PCANC_20660 (Uncharacterized protein); PCANC_17914 (ULP_PROTEASE domain-containing protein); PCANC_05840 (DNA topoisomerase 2); PCANC_18688 (Reverse transcriptase domain-containing protein); PCANC_06886 (ThiF domain-containing protein); PCANC_10428 (SP-RING-type domain-containing protein); PCANC_03758 (Ubiquitin-like domain-containing protein); PCANC_06863 (Uncharacterized protein); PCANC_05624 (BHLH domain-containing protein); PCANC_02331 (Ubiquitin-like domain-containing protein); PCANC_02306 (Rad60-SLD domain-containing protein); PCANC_02327 (Rad60-SLD domain-containing protein); PCANC_03514 (Uncharacterized protein); PCANC_03513 (Uncharacterized protein); PCANC_01790 (Uncharacterized protein); PCANC_01012 (Uncharacterized protein) -> Protein sumoylation, and Ulp1 protease family, C-terminal catalytic domain
PCANC_27027 (Ubiquitin-like domain-containing protein); PCANC_01024 (UBIQUITIN_CONJUGAT_2 domain-containing protein); PCANC_26474 (ULP_PROTEASE domain-containing protein); PCANC_23812 (ULP_PROTEASE domain-containing protein); PCANC_18777 (SP-RING-type domain-containing protein); PCANC_13916 (Uncharacterized protein); PCANC_13766 (Uncharacterized protein); PCANC_06109 (DNA topoisomerase I); PCANC_12456 (Uncharacterized protein); PCANC_09815 (Rad60-SLD domain-containing protein); PCANC_09821 (Ubiquitin-like domain-containing protein); PCANC_09816 (Rad60-SLD domain-containing protein); PCANC_09817 (Ubiquitin-like domain-containing protein); PCANC_13279 (Uncharacterized protein); PCANC_09062 (ThiF domain-containing protein); PCANC_26483 (Reverse transcriptase domain-containing protein); PCANC_23668 (ULP_PROTEASE domain-containing protein); PCANC_13945 (Uncharacterized protein); PCANC_14871 (ULP_PROTEASE domain-containing protein); PCANC_17914 (ULP_PROTEASE domain-containing protein); PCANC_05840 (DNA topoisomerase 2); PCANC_06886 (ThiF domain-containing protein); PCANC_10428 (SP-RING-type domain-containing protein); PCANC_03758 (Ubiquitin-like domain-containing protein); PCANC_06863 (Uncharacterized protein); PCANC_05624 (BHLH domain-containing protein); PCANC_02331 (Ubiquitin-like domain-containing protein); PCANC_02306 (Rad60-SLD domain-containing protein); PCANC_03514 (Uncharacterized protein); PCANC_03513 (Uncharacterized protein); PCANC_01012 (Uncharacterized protein) -> Protein sumoylation, and Ulp1 protease family, C-terminal catalytic domain
PCANC_01024 (UBIQUITIN_CONJUGAT_2 domain-containing protein); PCANC_26474 (ULP_PROTEASE domain-containing protein); PCANC_23812 (ULP_PROTEASE domain-containing protein); PCANC_18777 (SP-RING-type domain-containing protein); PCANC_13916 (Uncharacterized protein); PCANC_13766 (Uncharacterized protein); PCANC_06109 (DNA topoisomerase I); PCANC_12456 (Uncharacterized protein); PCANC_09815 (Rad60-SLD domain-containing protein); PCANC_09821 (Ubiquitin-like domain-containing protein); PCANC_09816 (Rad60-SLD domain-containing protein); PCANC_09817 (Ubiquitin-like domain-containing protein); PCANC_13279 (Uncharacterized protein); PCANC_09062 (ThiF domain-containing protein); PCANC_23668 (ULP_PROTEASE domain-containing protein); PCANC_13945 (Uncharacterized protein); PCANC_14871 (ULP_PROTEASE domain-containing protein); PCANC_17914 (ULP_PROTEASE domain-containing protein); PCANC_05840 (DNA topoisomerase 2); PCANC_06886 (ThiF domain-containing protein); PCANC_03758 (Ubiquitin-like domain-containing protein); PCANC_06863 (Uncharacterized protein); PCANC_02331 (Ubiquitin-like domain-containing protein); PCANC_02306 (Rad60-SLD domain-containing protein); PCANC_03513 (Uncharacterized protein); PCANC_01012 (Uncharacterized protein) -> Protein sumoylation, and Ulp1 protease family, C-terminal catalytic domain
PCANC_01024 (UBIQUITIN_CONJUGAT_2 domain-containing protein); PCANC_23812 (ULP_PROTEASE domain-containing protein); PCANC_18777 (SP-RING-type domain-containing protein); PCANC_13916 (Uncharacterized protein); PCANC_06109 (DNA topoisomerase I); PCANC_12456 (Uncharacterized protein); PCANC_09815 (Rad60-SLD domain-containing protein); PCANC_09821 (Ubiquitin-like domain-containing protein); PCANC_09816 (Rad60-SLD domain-containing protein); PCANC_13279 (Uncharacterized protein); PCANC_09062 (ThiF domain-containing protein); PCANC_13945 (Uncharacterized protein); PCANC_17914 (ULP_PROTEASE domain-containing protein); PCANC_05840 (DNA topoisomerase 2); PCANC_06886 (ThiF domain-containing protein); PCANC_03758 (Ubiquitin-like domain-containing protein); PCANC_06863 (Uncharacterized protein); PCANC_02306 (Rad60-SLD domain-containing protein); PCANC_03513 (Uncharacterized protein); PCANC_01012 (Uncharacterized protein) -> Protein sumoylation
PCANC_01024 (UBIQUITIN_CONJUGAT_2 domain-containing protein); PCANC_23812 (ULP_PROTEASE domain-containing protein); PCANC_13916 (Uncharacterized protein); PCANC_09815 (Rad60-SLD domain-containing protein); PCANC_09821 (Ubiquitin-like domain-containing protein); PCANC_13279 (Uncharacterized protein); PCANC_09062 (ThiF domain-containing protein); PCANC_13945 (Uncharacterized protein); PCANC_17914 (ULP_PROTEASE domain-containing protein); PCANC_06886 (ThiF domain-containing protein); PCANC_03758 (Ubiquitin-like domain-containing protein); PCANC_06863 (Uncharacterized protein); PCANC_02306 (Rad60-SLD domain-containing protein) -> SUMO is conjugated to E1 (UBA2:SAE1), and SUMO conjugating enzyme activity
PCANC_01024 (UBIQUITIN_CONJUGAT_2 domain-containing protein); PCANC_13916 (Uncharacterized protein); PCANC_13279 (Uncharacterized protein); PCANC_09062 (ThiF domain-containing protein); PCANC_13945 (Uncharacterized protein); PCANC_06886 (ThiF domain-containing protein); PCANC_03758 (Ubiquitin-like domain-containing protein); PCANC_02306 (Rad60-SLD domain-containing protein) -> SUMO activating enzyme complex, and SUMO conjugating enzyme activity
PCANC_06109 (DNA topoisomerase I); PCANC_12456 (Uncharacterized protein); PCANC_05840 (DNA topoisomerase 2); PCANC_03513 (Uncharacterized protein); PCANC_01012 (Uncharacterized protein) -> Topoisomerase, and PINIT domain
PCANC_22201 (UBIQUITIN_CONJUGAT_2 domain-containing protein); PCANC_03313 (Uncharacterized protein); PCANC_16369 (UBIQUITIN_CONJUGAT_2 domain-containing protein); PCANC_20660 (Uncharacterized protein); PCANC_01790 (Uncharacterized protein) -> Protein Sip5/DA2, and Protein localization to vacuolar membrane
PCANC_28112 (Uncharacterized protein); PCANC_25715 (WD_REPEATS_REGION domain-containing protein); PCANC_24289 (Uncharacterized protein); PCANC_19458 (HMG box domain-containing protein); PCANC_16903 (HTH APSES-type domain-containing protein); PCANC_13293 (HMG box domain-containing protein); PCANC_13750 (Uncharacterized protein); PCANC_08527 (Protein kinase domain-containing protein); PCANC_13604 (Uncharacterized protein); PCANC_09351 (TEA domain-containing protein); PCANC_20365 (GATA-type domain-containing protein); PCANC_18655 (HMG box domain-containing protein); PCANC_14858 (Uncharacterized protein); PCANC_19849 (Uncharacterized protein); PCANC_13954 (C2H2-type domain-containing protein); PCANC_13958 (HMG box domain-containing protein); PCANC_06997 (Velvet domain-containing protein); PCANC_13408 (Uncharacterized protein); PCANC_10781 (HTH APSES-type domain-containing protein); PCANC_16398 (Uncharacterized protein); PCANC_00542 (HMG box domain-containing protein); PCANC_14298 (HMG box domain-containing protein); PCANC_05824 (HMG box domain-containing protein); PCANC_09178 (Uncharacterized protein); PCANC_03652 (Uncharacterized protein); PCANC_03230 (Uncharacterized protein); PCANC_04117 (Uncharacterized protein); PCANC_00108 (Uncharacterized protein); PCANC_00159 (Uncharacterized protein) -> Mixed, incl. Deactivation of the beta-catenin transactivating complex, and Conidium formation
PCANC_25715 (WD_REPEATS_REGION domain-containing protein); PCANC_19458 (HMG box domain-containing protein); PCANC_16903 (HTH APSES-type domain-containing protein); PCANC_13293 (HMG box domain-containing protein); PCANC_08527 (Protein kinase domain-containing protein); PCANC_09351 (TEA domain-containing protein); PCANC_20365 (GATA-type domain-containing protein); PCANC_18655 (HMG box domain-containing protein); PCANC_19849 (Uncharacterized protein); PCANC_13958 (HMG box domain-containing protein); PCANC_06997 (Velvet domain-containing protein); PCANC_13408 (Uncharacterized protein); PCANC_10781 (HTH APSES-type domain-containing protein); PCANC_16398 (Uncharacterized protein); PCANC_00542 (HMG box domain-containing protein); PCANC_14298 (HMG box domain-containing protein); PCANC_05824 (HMG box domain-containing protein); PCANC_03652 (Uncharacterized protein); PCANC_04117 (Uncharacterized protein); PCANC_00108 (Uncharacterized protein); PCANC_00159 (Uncharacterized protein) -> Mixed, incl. Deactivation of the beta-catenin transactivating complex, and Conidium formation
PCANC_17589 (Uncharacterized protein); PCANC_26083 (zf-RING-like domain-containing protein); PCANC_25695 (MAGE domain-containing protein); PCANC_26966 (Uncharacterized protein); PCANC_27484 (Uncharacterized protein); PCANC_25713 (SMC_N domain-containing protein); PCANC_15755 (Uncharacterized protein); PCANC_24060 (Uncharacterized protein); PCANC_18815 (Chalcone_isomerase domain-containing protein); PCANC_17089 (Uncharacterized protein); PCANC_06335 (SMC_N domain-containing protein); PCANC_08218 (Nse4-Nse3_bdg domain-containing protein); PCANC_23238 (zf-RING-like domain-containing protein); PCANC_22373 (Uncharacterized protein); PCANC_21103 (Uncharacterized protein); PCANC_18287 (MAGE domain-containing protein); PCANC_11749 (Non-structural maintenance of chromosomes element 4); PCANC_10074 (Uncharacterized protein); PCANC_08381 (Uncharacterized protein); PCANC_08390 (SMC_N domain-containing protein); PCANC_12420 (Chalcone_isomerase domain-containing protein); PCANC_12173 (Uncharacterized protein); PCANC_12747 (RING-type domain-containing protein); PCANC_08403 (Nse4-Nse3_bdg domain-containing protein); PCANC_00062 (SMC_N domain-containing protein) -> Smc5-Smc6 complex, and Chalcone isomerase
PCANC_17589 (Uncharacterized protein); PCANC_26083 (zf-RING-like domain-containing protein); PCANC_25695 (MAGE domain-containing protein); PCANC_25713 (SMC_N domain-containing protein); PCANC_24060 (Uncharacterized protein); PCANC_18815 (Chalcone_isomerase domain-containing protein); PCANC_17089 (Uncharacterized protein); PCANC_06335 (SMC_N domain-containing protein); PCANC_08218 (Nse4-Nse3_bdg domain-containing protein); PCANC_23238 (zf-RING-like domain-containing protein); PCANC_18287 (MAGE domain-containing protein); PCANC_11749 (Non-structural maintenance of chromosomes element 4); PCANC_10074 (Uncharacterized protein); PCANC_08381 (Uncharacterized protein); PCANC_08390 (SMC_N domain-containing protein); PCANC_12420 (Chalcone_isomerase domain-containing protein); PCANC_12173 (Uncharacterized protein); PCANC_12747 (RING-type domain-containing protein); PCANC_08403 (Nse4-Nse3_bdg domain-containing protein); PCANC_00062 (SMC_N domain-containing protein) -> Smc5-Smc6 complex, and Chalcone isomerase
PCANC_17589 (Uncharacterized protein); PCANC_26083 (zf-RING-like domain-containing protein); PCANC_25695 (MAGE domain-containing protein); PCANC_25713 (SMC_N domain-containing protein); PCANC_06335 (SMC_N domain-containing protein); PCANC_08218 (Nse4-Nse3_bdg domain-containing protein); PCANC_23238 (zf-RING-like domain-containing protein); PCANC_18287 (MAGE domain-containing protein); PCANC_11749 (Non-structural maintenance of chromosomes element 4); PCANC_10074 (Uncharacterized protein); PCANC_08381 (Uncharacterized protein); PCANC_08390 (SMC_N domain-containing protein); PCANC_12747 (RING-type domain-containing protein); PCANC_08403 (Nse4-Nse3_bdg domain-containing protein); PCANC_00062 (SMC_N domain-containing protein) -> Smc5-Smc6 complex
PCANC_26083 (zf-RING-like domain-containing protein); PCANC_25695 (MAGE domain-containing protein); PCANC_25713 (SMC_N domain-containing protein); PCANC_23238 (zf-RING-like domain-containing protein); PCANC_11749 (Non-structural maintenance of chromosomes element 4); PCANC_10074 (Uncharacterized protein); PCANC_08381 (Uncharacterized protein); PCANC_12747 (RING-type domain-containing protein); PCANC_08403 (Nse4-Nse3_bdg domain-containing protein); PCANC_00062 (SMC_N domain-containing protein) -> Smc5-Smc6 complex
PCANC_26083 (zf-RING-like domain-containing protein); PCANC_25713 (SMC_N domain-containing protein); PCANC_11749 (Non-structural maintenance of chromosomes element 4); PCANC_10074 (Uncharacterized protein); PCANC_12747 (RING-type domain-containing protein) -> Smc5-Smc6 complex
PCANC_25695 (MAGE domain-containing protein); PCANC_23238 (zf-RING-like domain-containing protein); PCANC_08381 (Uncharacterized protein); PCANC_08403 (Nse4-Nse3_bdg domain-containing protein); PCANC_00062 (SMC_N domain-containing protein) -> Smc5-Smc6 complex
PCANC_25715 (WD_REPEATS_REGION domain-containing protein); PCANC_19458 (HMG box domain-containing protein); PCANC_08527 (Protein kinase domain-containing protein); PCANC_19849 (Uncharacterized protein); PCANC_13408 (Uncharacterized protein); PCANC_16398 (Uncharacterized protein); PCANC_00542 (HMG box domain-containing protein); PCANC_14298 (HMG box domain-containing protein); PCANC_05824 (HMG box domain-containing protein); PCANC_03652 (Uncharacterized protein) -> Deactivation of the beta-catenin transactivating complex, and UMP salvage
